CTP biosynthesis via de novo pathway in Streptacidiphilus pinicola

Class: Pyrimidine metabolism. Proteins placed by automatic annotation (unreviewed entries).

Sub-pathway: UDP from UMP (UMPK route)
Step 1 of 1: UMP kinase (EC 2.7.4.22). Genes: pyrH (DN069_38200, A0A2X0I739)
  UMP + ATP = UDP + ADP [RHEA:24400]

Sub-pathway: CTP from UDP
Step 2 of 2: CTP synthase (glutamine hydrolyzing) (EC 6.3.4.2). Genes: pyrG (DN069_23280, A0A2X0J709)
  UTP + L-glutamine + ATP + H2O = CTP + L-glutamate + ADP + phosphate + 2 H(+) [RHEA:26426]
  UTP + NH4(+) + ATP = CTP + ADP + phosphate + 2 H(+) [RHEA:16597]
  L-glutamine + H2O = L-glutamate + NH4(+) [RHEA:15889]
